Taurine and hypotaurine metabolism - Lemur catta (Ring-tailed lemur)
KEGG pathway lcat00430
Organism: Lemur catta (Ring-tailed lemur) (Eukaryotes > Animals > Mammals > Primates)
The steps and any description are KEGG's general ones. This genome's genes are matched to them by orthology.
Class: Metabolism > Metabolism of other amino acids

## Reactions
* L-Cysteine => 3-Sulfino-L-alanine. L-Cysteine + Oxygen <=> 3-Sulfino-L-alanine (R00893, EC 1.13.11.20). Catalysed by cysteine dioxygenase: CDO1 (123648310).
* L-Cysteate => Taurine. L-Cysteate <=> Taurine + CO2 (R01682, EC 4.1.1.15, 4.1.1.29). Catalysed by glutamate decarboxylase: 123621729, GAD2 (123626227); sulfinoalanine decarboxylase / aspartate 1-decarboxylase: CSAD (123639776), GADL1 (123641199).
* Taurine => 5-L-Glutamyl-taurine. (5-L-Glutamyl)-peptide + Taurine <=> Peptide + 5-L-Glutamyl-taurine (R01687, EC 2.3.2.2). Catalysed by gamma-glutamyltranspeptidase / glutathione hydrolase: GGT7 (123622414), GGT6 (123620622); gamma-glutamyltranspeptidase / glutathione hydrolase / leukotriene-C4 hydrolase: GGT1 (123625705), GGT5 (123625709).
* Taurine => Taurocholate. Choloyl-CoA + Taurine <=> CoA + Taurocholate (R03720, EC 2.3.1.65). Catalysed by bile acid-CoA:amino acid N-acyltransferase: BAAT (123645821).
* 3-Sulfino-L-alanine => Hypotaurine. 3-Sulfino-L-alanine <=> Hypotaurine + CO2 (R02466, EC 4.1.1.15, 4.1.1.29). Catalysed by glutamate decarboxylase: 123621729, GAD2; sulfinoalanine decarboxylase / aspartate 1-decarboxylase: CSAD, GADL1.
* Hypotaurine => Taurine. Hypotaurine + NADPH + H+ + Oxygen <=> Taurine + NADP+ + H2O (R12959, EC 1.8.1.-). Catalysed by dimethylaniline monooxygenase (N-oxide forming) / hypotaurine monooxygenase: FMO5 (123633861), 123634565, 123634580, FMO1 (123634672), FMO4 (123635315), FMO2 (123635317), FMO3 (123635318).
* Cysteamine => Hypotaurine. Cysteamine + Oxygen <=> Hypotaurine (R02467, EC 1.13.11.19). Catalysed by cysteamine dioxygenase: ADO (123649933).

## Compounds on the reference map, across all species
Pyruvate; Acetyl-CoA; L-Glutamate; 2-Oxoglutarate; Acetate; L-Alanine; Acetaldehyde; Sulfite; L-Cysteine; Acetyl phosphate; Taurine; L-Cysteate; Hypotaurine; Sulfoacetaldehyde; 3-Sulfino-L-alanine; Cysteamine; Taurocyamine; N-Phosphotaurocyamine; Taurocholate; 2-Hydroxyethanesulfonate; 5-L-Glutamyl-taurine; Aminoacetaldehyde; Sulfoacetate; Sulfoacetyl-CoA

## Related pathways
* Cysteine and methionine metabolism; Glutathione metabolism; Pyruvate metabolism; Sulfur metabolism
